A KEGG organism pathway
Organism: Actinosynnema pretiosum (Prokaryotes > Bacteria > Actinomycetota > Actinosynnema)
The steps and any description are KEGG's general ones. This genome's genes are matched to them by orthology.

[Reaction sequence 1]
(1) Acetyl-CoA + Oxaloacetate <=> Citrate. Citrate + CoA <=> Acetyl-CoA + H2O + Oxaloacetate (R00351, EC 2.3.3.1). Catalysed by citrate synthase: CNX65_02590, CNX65_02680.
(2) Citrate <=> cis-Aconitate. Citrate <=> cis-Aconitate + H2O (R01325, EC 4.2.1.3). Catalysed by aconitate hydratase A / 2-methylisocitrate dehydratase: acnA (CNX65_10880).
(3) cis-Aconitate <=> Isocitrate. Isocitrate <=> cis-Aconitate + H2O (R01900, EC 4.2.1.3). Catalysed by aconitate hydratase A / 2-methylisocitrate dehydratase: acnA.
(4) Isocitrate => Glyoxylate. Isocitrate <=> Succinate + Glyoxylate (R00479, EC 4.1.3.1). Catalysed by isocitrate/methylisocitrate lyase: CNX65_10020.
(5) Acetyl-CoA + Glyoxylate <=> (S)-Malate. (S)-Malate + CoA <=> Acetyl-CoA + H2O + Glyoxylate (R00472, EC 2.3.3.9). Catalysed by malate synthase: aceB (CNX65_10015), aceB (CNX65_29175).
(6) (S)-Malate <=> Oxaloacetate. (S)-Malate + NAD+ <=> Oxaloacetate + NADH + H+ (R00342, EC 1.1.1.37). Catalysed by malate dehydrogenase: CNX65_31860.

[Reaction sequence 2]
(1) Propanoyl-CoA => (S)-Methylmalonyl-CoA. ATP + Propanoyl-CoA + HCO3- <=> ADP + Orthophosphate + (S)-Methylmalonyl-CoA (R01859, EC 6.4.1.3). Catalysed by acetyl-CoA/propionyl-CoA/long-chain acyl-CoA carboxylase, biotin carboxylase, biotin carboxyl carrier protein: CNX65_31415; propionyl-CoA/long-chain acyl-CoA carboxylase carboxyl transferase subunit: CNX65_31385; acyl-CoA carboxylase epsilon subunit: CNX65_31390.
(2) (S)-Methylmalonyl-CoA => (R)-Methylmalonyl-CoA. (R)-Methylmalonyl-CoA <=> (S)-Methylmalonyl-CoA (R02765, EC 5.1.99.1). Catalysed by methylmalonyl-CoA/ethylmalonyl-CoA epimerase: mce (CNX65_30040).
(3) (R)-Methylmalonyl-CoA <=> Succinyl-CoA (R00833, EC 5.4.99.2). Catalysed by methylmalonyl-CoA mutase: CNX65_31500, CNX65_31505.

[Further reactions]
Acetyl-CoA => Acetoacetyl-CoA. 2 Acetyl-CoA <=> CoA + Acetoacetyl-CoA (R00238, EC 2.3.1.9). Catalysed by acetyl-CoA C-acetyltransferase: CNX65_03490, CNX65_21875, CNX65_27765, CNX65_30035, CNX65_34465.
(2S)-Ethylmalonyl-CoA <=> (2R)-Ethylmalonyl-CoA (R09979, EC 5.1.99.1). Catalysed by methylmalonyl-CoA/ethylmalonyl-CoA epimerase: mce.
2-Phosphoglycolate => Glycolate. 2-Phosphoglycolate + H2O <=> Glycolate + Orthophosphate (R01334, EC 3.1.3.18). Catalysed by phosphoglycolate phosphatase: CNX65_02440.
Glycolate + Oxygen <=> Glyoxylate + Hydrogen peroxide (R00475, EC 1.1.3.15). Catalysed by glycolate dehydrogenase FAD-linked subunit: CNX65_12340, CNX65_21570, CNX65_34230.
Hydrogen peroxide => Oxygen. 2 Hydrogen peroxide <=> Oxygen + 2 H2O (R00009, EC 1.11.1.6). Catalysed by catalase: CNX65_01040, CNX65_12775, CNX65_22120.
Glyoxylate + L-Glutamate => 2-Oxoglutarate + Glycine. Glycine + 2-Oxoglutarate <=> Glyoxylate + L-Glutamate (R00372, EC 2.6.1.-). Catalysed by 2-aminoadipate transaminase: CNX65_27350, CNX65_35035.
Glyoxylate => Glycine. L-Alanine + Glyoxylate <=> Pyruvate + Glycine (R00369, EC 2.6.1.-). Catalysed by 2-aminoadipate transaminase: CNX65_27350, CNX65_35035.
Glycine => L-Serine. 5,10-Methylenetetrahydrofolate + Glycine + H2O <=> Tetrahydrofolate + L-Serine (R00945, EC 2.1.2.1). Catalysed by glycine hydroxymethyltransferase: CNX65_27725.
Glycine => Ammonia. Glycine + Tetrahydrofolate + NAD+ <=> 5,10-Methylenetetrahydrofolate + Ammonia + CO2 + NADH + H+ (R01221, EC 1.4.1.27). Catalysed by glycine cleavage system P protein (glycine dehydrogenase): gcvP (CNX65_26655); dihydrolipoyl dehydrogenase: lpdA (CNX65_06690), lpdA (CNX65_30265); glycine cleavage system T protein (aminomethyltransferase): gcvT (CNX65_27730); glycine cleavage system H protein: gcvH (CNX65_26680), gcvH (CNX65_30755).
2-Oxoglutarate + Glyoxylate => 2-Hydroxy-3-oxoadipate. 2-Hydroxy-3-oxoadipate + CO2 <=> 2-Oxoglutarate + Glyoxylate (R00474, EC 2.2.1.5). Catalysed by multifunctional 2-oxoglutarate metabolism enzyme: CNX65_30790.
Glycolate => Glyoxylate. Glycolate + Acceptor <=> Glyoxylate + Reduced acceptor (R00476, EC 1.1.99.14). Catalysed by glycolate dehydrogenase FAD-linked subunit: CNX65_12340, CNX65_21570, CNX65_34230.
L-Glutamate => L-Glutamine. ATP + L-Glutamate + Ammonia <=> ADP + Orthophosphate + L-Glutamine (R00253, EC 6.3.1.2). Catalysed by glutamine synthetase: CNX65_04465, glnA (CNX65_04540), CNX65_10610, CNX65_28360.
D-Glycerate <=> 2-Hydroxy-3-oxopropanoate. D-Glycerate + NAD+ <=> 2-Hydroxy-3-oxopropanoate + NADH + H+ (R01745, EC 1.1.1.60). Catalysed by 2-hydroxy-3-oxopropionate reductase: CNX65_06490.
D-Glycerate <=> 2-Hydroxy-3-oxopropanoate. D-Glycerate + NADP+ <=> 2-Hydroxy-3-oxopropanoate + NADPH + H+ (R01747, EC 1.1.1.60). Catalysed by 2-hydroxy-3-oxopropionate reductase: CNX65_06490.
D-Glycerate => 2-Phospho-D-glycerate. D-Glycerate + ATP <=> 2-Phospho-D-glycerate + ADP (R08572, EC 2.7.1.165). Catalysed by glycerate 2-kinase: CNX65_23950, CNX65_24320.
Acetate => Acetyl-CoA. ATP + Acetate + CoA <=> AMP + Diphosphate + Acetyl-CoA (R00235, EC 6.2.1.1). Catalysed by acetyl-CoA synthetase: acs (CNX65_01240), CNX65_11580.
4-Hydroxy-2-oxoglutarate <=> Pyruvate + Glyoxylate (R00470, EC 4.1.3.42). Catalysed by 2-dehydro-3-deoxyphosphogluconate aldolase / (4S)-4-hydroxy-2-oxoglutarate aldolase: CNX65_07055.
N-Formylderivatives => Formate. 10-Formyltetrahydrofolate + H2O <=> Formate + Tetrahydrofolate (R00944, EC 3.5.1.10). Catalysed by formyltetrahydrofolate deformylase: purU (CNX65_33350).

[Compounds on the reference map, across all species]
Oxygen; CO2; Ammonia; Pyruvate; Acetyl-CoA; L-Glutamate; 2-Oxoglutarate; Hydrogen peroxide; Acetate; Oxaloacetate; Glycine; Succinate; Glyoxylate; L-Aspartate; Formate; L-Glutamine; L-Serine; Succinyl-CoA; Propanoyl-CoA; Glycerone phosphate; Butanoyl-CoA; (S)-Malate; Citrate; Glycolate; Hydroxypyruvate; 3-Phospho-D-glycerate; Oxalate; D-Glycerate; Glycolaldehyde; Isocitrate; Oxalyl-CoA; Acetoacetyl-CoA; cis-Aconitate; meso-Tartaric acid; 2-Phospho-D-glycerate; (S)-Methylmalonyl-CoA; Formyl-CoA; Crotonoyl-CoA; Pentanoyl-CoA; (R,R)-Tartaric acid; Dihydroxyfumarate; 2-Phosphoglycolate; 4-Hydroxy-2-oxoglutarate; 2-Hydroxy-3-oxopropanoate; D-Ribulose 1,5-bisphosphate; (R)-Methylmalonyl-CoA; Ethylene glycol; Mesaconate; 3-Ethylmalate; 3-Oxalomalate; 3-Propylmalate; Formyl phosphate; 2-Hydroxy-3-oxoadipate; 2-Hydroxy-3-oxosuccinate; trans-2,3-Epoxysuccinate; (R)-3-Hydroxybutanoyl-CoA; L-threo-3-Methylaspartate; L-Malyl-CoA; Iminoaspartate; L-erythro-3-Methylmalyl-CoA; 2-Methylfumaryl-CoA; N-Formylderivatives; (2S)-Ethylmalonyl-CoA; (2S)-Methylsuccinyl-CoA; D-erythro-3-Hydroxyaspartate; (2R)-Ethylmalonyl-CoA; D-Ribulose 1-phosphate

This pathway is Glyoxylate and dicarboxylate metabolism - Actinosynnema pretiosum.
KEGG pathway apre00630
Class: Metabolism > Carbohydrate metabolism

[Modules complete in this genome]
Glyoxylate cycle (M00012)
Propanoyl-CoA metabolism, propanoyl-CoA => succinyl-CoA (M00741)
Glycine cleavage system (M00621)

[Related pathways]
Glycolysis / Gluconeogenesis; Citrate cycle (TCA cycle); Pentose phosphate pathway; Ascorbate and aldarate metabolism; Fatty acid degradation; Purine metabolism; Alanine, aspartate and glutamate metabolism; Glycine, serine and threonine metabolism; Cysteine and methionine metabolism; Pyruvate metabolism; Carbon fixation by Calvin cycle; Vitamin B6 metabolism; Nitrogen metabolism
